# Glutathione metabolism - Glacieibacterium megasporae
KEGG pathway pmea00480
Organism: Glacieibacterium megasporae (Prokaryotes > Bacteria > Alphaproteobacteria > Glacieibacterium)
Projected from a reference pathway through KEGG orthologs, so not all of it need apply to this organism.
Class: Metabolism > Metabolism of other amino acids

Glutathione biosynthesis, glutamate => glutathione (module M00118, complete in this genome):
(1) L-Glutamate => gamma-L-Glutamyl-L-cysteine. ATP + L-Glutamate + L-Cysteine <=> ADP + Orthophosphate + gamma-L-Glutamyl-L-cysteine (R00894, EC 6.3.2.2). Catalysed by glutamate---cysteine ligase: KTC28_09110.
(2) gamma-L-Glutamyl-L-cysteine => Glutathione. ATP + gamma-L-Glutamyl-L-cysteine + Glycine <=> ADP + Orthophosphate + Glutathione (R00497, EC 6.3.2.3). Catalysed by glutathione synthase: gshB (KTC28_07210).

Further reactions:
5-Oxoproline => L-Glutamate. ATP + 5-Oxoproline + 2 H2O <=> ADP + Orthophosphate + L-Glutamate (R00251, EC 3.5.2.9). Catalysed by 5-oxoprolinase (ATP-hydrolysing): KTC28_07500.
NADPH + Glutathione disulfide => NADP+ + Glutathione. 2 Glutathione + NADP+ <=> Glutathione disulfide + NADPH + H+ (R00115, EC 1.8.1.7). Catalysed by glutathione reductase (NADPH): gor (KTC28_15715).
Glutathione => Glutathione disulfide. Hydrogen peroxide + 2 Glutathione <=> Glutathione disulfide + 2 H2O (R00274, EC 1.11.1.9). Catalysed by glutathione peroxidase: KTC28_07335, KTC28_11545.
Glutathione => Cys-Gly + L-Glutamate. Glutathione + H2O <=> Cys-Gly + L-Glutamate (R00494, EC 3.4.19.13). Catalysed by gamma-glutamyltranspeptidase / glutathione hydrolase: ggt (KTC28_05905).
Cys-Gly => Glycine + L-Cysteine. Cys-Gly + H2O <=> L-Cysteine + Glycine (R00899, EC 3.4.11.1, 3.4.11.2). Catalysed by leucyl aminopeptidase: KTC28_09465, KTC28_14385; aminopeptidase N: pepN (KTC28_08990).
Glutathione + L-Amino acid => (5-L-Glutamyl)-L-amino acid + Cys-Gly. Glutathione + L-Amino acid <=> Cys-Gly + (5-L-Glutamyl)-L-amino acid (R01262, EC 2.3.2.2). Catalysed by gamma-glutamyltranspeptidase / glutathione hydrolase: ggt.
RX + Glutathione => R-S-Glutathione. RX + Glutathione <=> Halide + R-S-Glutathione (R03522, EC 2.5.1.18). Catalysed by glutathione S-transferase: KTC28_17200, KTC28_02330, KTC28_06880, KTC28_07950, KTC28_13255.
R-S-Glutathione => R-S-Cysteinylglycine + L-Glutamate. R-S-Glutathione + H2O <=> R-S-Cysteinylglycine + L-Glutamate (R03916, EC 2.3.2.2). Catalysed by gamma-glutamyltranspeptidase / glutathione hydrolase: ggt.
R-S-Cysteinylglycine => S-Substituted L-cysteine + Glycine. R-S-Cysteinylglycine + H2O <=> S-Substituted L-cysteine + Glycine (R04951, EC 3.4.11.1, 3.4.11.2). Catalysed by leucyl aminopeptidase: KTC28_09465, KTC28_14385; aminopeptidase N: pepN.
Glutathione => Glutathione disulfide. 2 Glutathione + ROOH <=> Glutathione disulfide + H2O + ROH (R12578, EC 1.11.1.27). Catalysed by glutaredoxin/glutathione-dependent peroxiredoxin: KTC28_00545.
NADP+ => NADPH. Isocitrate + NADP+ <=> 2-Oxoglutarate + CO2 + NADPH + H+ (R00267, EC 1.1.1.42). Catalysed by isocitrate dehydrogenase: KTC28_14255.
NADP+ => NADPH. 6-Phospho-D-gluconate + NADP+ <=> D-Ribulose 5-phosphate + CO2 + NADPH + H+ (R01528, EC 1.1.1.44). Catalysed by 6-phosphogluconate dehydrogenase: gnd (KTC28_19825), gnd (KTC28_20360), gnd (KTC28_01940), KTC28_04450.
NADP+ => NADPH. beta-D-Glucose 6-phosphate + NADP+ <=> D-Glucono-1,5-lactone 6-phosphate + NADPH + H+ (R02736, EC 1.1.1.363, 1.1.1.49). Catalysed by glucose-6-phosphate 1-dehydrogenase: zwf (KTC28_19810), zwf (KTC28_20345), zwf (KTC28_01895), zwf (KTC28_06060).
L-Ornithine => Putrescine. L-Ornithine <=> Putrescine + CO2 (R00670, EC 4.1.1.17). Catalysed by ornithine decarboxylase: KTC28_14140.

Modules complete in this genome:
Glutathione biosynthesis, glutamate => glutathione (M00118)
